Organism: Marinobacter manganoxydans MnI7-9. Proteins placed by automatic annotation (unreviewed entries).

Other members. Genes: KYE_20014 (G6YZ89)

Pathway: nitrate reduction (assimilation) (nitrogen metabolism) in Marinobacter manganoxydans MnI7-9.
